L-serine biosynthesis in Wansuia hejianensis

Class: Amino-acid biosynthesis. Proteins placed by automatic annotation (unreviewed entries).

Sub-pathway: L-serine from 3-phospho-D-glycerate
Step 1 of 3: phosphoglycerate dehydrogenase (EC 1.1.1.95); 2-oxoglutarate reductase (EC 1.1.1.399). Genes: H9Q79_02035 (A0A7G9GE66)
  (2R)-3-phosphoglycerate + NAD(+) = 3-phosphooxypyruvate + NADH + H(+) [RHEA:12641]
  (R)-2-hydroxyglutarate + NAD(+) = 2-oxoglutarate + NADH + H(+) [RHEA:49612]
Step 2 of 3: phosphoserine transaminase (EC 2.6.1.52). Genes: serC (H9Q79_02030, A0A7G9GE65)
  O-phospho-L-serine + 2-oxoglutarate = 3-phosphooxypyruvate + L-glutamate [RHEA:14329]
  4-(phosphooxy)-L-threonine + 2-oxoglutarate = (R)-3-hydroxy-2-oxo-4-phosphooxybutanoate + L-glutamate [RHEA:16573]
